# Citrate cycle (TCA cycle) - Nakamurella sp. PAMC28650
KEGG pathway naka00020
Organism: Nakamurella sp. PAMC28650 (Prokaryotes > Bacteria > Actinomycetota > Nakamurella)
The steps and any description are KEGG's general ones. This genome's genes are matched to them by orthology.
Class: Metabolism > Carbohydrate metabolism

Citrate cycle (TCA cycle, Krebs cycle) (module M00009, complete in this genome)
(1) Acetyl-CoA + Oxaloacetate <=> Citrate. Citrate + CoA <=> Acetyl-CoA + H2O + Oxaloacetate (R00351, EC 2.3.3.1). Catalysed by citrate synthase: H7F38_24540, H7F38_24580.
(2) Citrate <=> Isocitrate. Citrate <=> cis-Aconitate + H2O (R01325, EC 4.2.1.3). Catalysed by aconitate hydratase: acnA (H7F38_17385). Then: Isocitrate <=> cis-Aconitate + H2O (R01900, EC 4.2.1.3). Catalysed by aconitate hydratase: acnA. Alternatively: Citrate <=> Isocitrate (R01324, EC 4.2.1.3). Catalysed by aconitate hydratase: acnA.
(3) Isocitrate => 2-Oxoglutarate. Isocitrate + NADP+ <=> Oxalosuccinate + NADPH + H+ (R01899, EC 1.1.1.42). Catalysed by isocitrate dehydrogenase: H7F38_10685. Then: Oxalosuccinate <=> 2-Oxoglutarate + CO2 (R00268, EC 1.1.1.42). Catalysed by isocitrate dehydrogenase: H7F38_10685. Alternatively: Isocitrate + NADP+ <=> 2-Oxoglutarate + CO2 + NADPH + H+ (R00267, EC 1.1.1.42). Catalysed by isocitrate dehydrogenase: H7F38_10685.
(4) 2-Oxoglutarate + Enzyme N6-(lipoyl)lysine => [Dihydrolipoyllysine-residue succinyltransferase] S-succinyldihydrolipoyllysine. 2-Oxoglutarate + Thiamin diphosphate <=> 3-Carboxy-1-hydroxypropyl-ThPP + CO2 (R00621, EC 1.2.4.2). Catalysed by multifunctional 2-oxoglutarate metabolism enzyme: H7F38_22280. Then: 3-Carboxy-1-hydroxypropyl-ThPP + Enzyme N6-(lipoyl)lysine <=> [Dihydrolipoyllysine-residue succinyltransferase] S-succinyldihydrolipoyllysine + Thiamin diphosphate (R03316, EC 1.2.4.2). Catalysed by multifunctional 2-oxoglutarate metabolism enzyme: H7F38_22280. Alternatively: 2-Oxoglutarate + Enzyme N6-(lipoyl)lysine <=> [Dihydrolipoyllysine-residue succinyltransferase] S-succinyldihydrolipoyllysine + CO2 (R01700, EC 1.2.4.2). Catalysed by multifunctional 2-oxoglutarate metabolism enzyme: H7F38_22280.
(5) [Dihydrolipoyllysine-residue succinyltransferase] S-succinyldihydrolipoyllysine <=> Succinyl-CoA + Enzyme N6-(dihydrolipoyl)lysine. Succinyl-CoA + Enzyme N6-(dihydrolipoyl)lysine <=> CoA + [Dihydrolipoyllysine-residue succinyltransferase] S-succinyldihydrolipoyllysine (R02570, EC 2.3.1.61). Catalysed by multifunctional 2-oxoglutarate metabolism enzyme: H7F38_22280.
(6) Enzyme N6-(dihydrolipoyl)lysine <=> Enzyme N6-(lipoyl)lysine. Enzyme N6-(dihydrolipoyl)lysine + NAD+ <=> Enzyme N6-(lipoyl)lysine + NADH + H+ (R07618, EC 1.8.1.4). Catalysed by dihydrolipoyl dehydrogenase: lpdA (H7F38_20150).
* Alternative to steps 4-5: 2-Oxoglutarate <=> Succinyl-CoA. 2 Reduced ferredoxin + Succinyl-CoA + CO2 + 2 H+ <=> 2 Oxidized ferredoxin + 2-Oxoglutarate + CoA (R01197, EC 1.2.7.11, 1.2.7.3). Catalysed by 2-oxoglutarate/2-oxoacid ferredoxin oxidoreductase subunit alpha: H7F38_12940; 2-oxoglutarate/2-oxoacid ferredoxin oxidoreductase subunit beta: H7F38_12945.
(7) Succinyl-CoA <=> Succinate. ATP + Succinate + CoA <=> ADP + Orthophosphate + Succinyl-CoA (R00405, EC 6.2.1.5). Catalysed by succinyl-CoA synthetase alpha subunit: sucD (H7F38_10630); succinyl-CoA synthetase beta subunit: sucC (H7F38_10625).
(8) Succinate <=> Fumarate. Quinone + Succinate <=> Hydroquinone + Fumarate (R02164, EC 1.3.5.1). Catalysed by succinate dehydrogenase flavoprotein subunit: H7F38_10725, H7F38_13520; succinate dehydrogenase iron-sulfur subunit: H7F38_10720, H7F38_13525; succinate dehydrogenase cytochrome b subunit: sdhC (H7F38_10735); succinate dehydrogenase membrane anchor subunit: H7F38_10730.
(9) Fumarate <=> (S)-Malate. (S)-Malate <=> Fumarate + H2O (R01082, EC 4.2.1.2). Catalysed by fumarate hydratase, class II: H7F38_23025.
(10) (S)-Malate <=> Oxaloacetate. (S)-Malate + NAD+ <=> Oxaloacetate + NADH + H+ (R00342, EC 1.1.1.37). Catalysed by malate dehydrogenase: H7F38_17560.

Pyruvate oxidation, pyruvate => acetyl-CoA (module M00307, complete in this genome)
(1) Pyruvate + Thiamin diphosphate => 2-(alpha-Hydroxyethyl)thiamine diphosphate. Pyruvate + Thiamin diphosphate <=> 2-(alpha-Hydroxyethyl)thiamine diphosphate + CO2 (R00014, EC 1.2.4.1). Catalysed by pyruvate dehydrogenase E1 component: H7F38_13770, aceE (H7F38_18495).
(2) 2-(alpha-Hydroxyethyl)thiamine diphosphate + Enzyme N6-(lipoyl)lysine <=> [Dihydrolipoyllysine-residue acetyltransferase] S-acetyldihydrolipoyllysine + Thiamin diphosphate (R03270, EC 1.2.4.1). Catalysed by pyruvate dehydrogenase E1 component: H7F38_13770, aceE.
(3) [Dihydrolipoyllysine-residue acetyltransferase] S-acetyldihydrolipoyllysine <=> Acetyl-CoA + Enzyme N6-(dihydrolipoyl)lysine. Acetyl-CoA + Enzyme N6-(dihydrolipoyl)lysine <=> CoA + [Dihydrolipoyllysine-residue acetyltransferase] S-acetyldihydrolipoyllysine (R02569, EC 2.3.1.12). Catalysed by pyruvate dehydrogenase E2 component (dihydrolipoyllysine-residue acetyltransferase): sucB (H7F38_20155).
* Alternative to steps 1-3: Pyruvate => Acetyl-CoA. Pyruvate + CoA + NAD+ <=> Acetyl-CoA + CO2 + NADH + H+ (R00209, EC 1.2.1.104). Catalysed by pyruvate dehydrogenase E1 component: H7F38_13770, aceE; dihydrolipoyl dehydrogenase: lpdA; pyruvate dehydrogenase E2 component (dihydrolipoyllysine-residue acetyltransferase): sucB. Alternatively: 2 Reduced ferredoxin + Acetyl-CoA + CO2 + 2 H+ <=> 2 Oxidized ferredoxin + Pyruvate + CoA (R01196, EC 1.2.7.1, 1.2.7.11). Catalysed by 2-oxoglutarate/2-oxoacid ferredoxin oxidoreductase subunit alpha: H7F38_12940; 2-oxoglutarate/2-oxoacid ferredoxin oxidoreductase subunit beta: H7F38_12945; pyruvate-ferredoxin/flavodoxin oxidoreductase: nifJ (H7F38_18950). Alternatively: Pyruvate + CoA + Oxidized flavodoxin <=> Acetyl-CoA + CO2 + Reduced flavodoxin (R10866, EC 1.2.8.1). Catalysed by pyruvate-ferredoxin/flavodoxin oxidoreductase: nifJ.
(4) Enzyme N6-(dihydrolipoyl)lysine <=> Enzyme N6-(lipoyl)lysine. Reaction R07618 (lpdA), as in step 6 of module M00009.

Further reactions
* Oxaloacetate => Phosphoenolpyruvate. GTP + Oxaloacetate <=> GDP + Phosphoenolpyruvate + CO2 (R00431, EC 4.1.1.32). Catalysed by phosphoenolpyruvate carboxykinase (GTP): H7F38_06310.
* Oxaloacetate => Phosphoenolpyruvate. ITP + Oxaloacetate <=> IDP + Phosphoenolpyruvate + CO2 (R00726, EC 4.1.1.32). Catalysed by phosphoenolpyruvate carboxykinase (GTP): H7F38_06310.
* Pyruvate => Oxaloacetate. ATP + Pyruvate + HCO3- <=> ADP + Orthophosphate + Oxaloacetate (R00344, EC 6.4.1.1). Catalysed by pyruvate carboxylase: H7F38_20100; pyruvate carboxylase subunit A: H7F38_11425.

Modules complete in this genome
* Citrate cycle, first carbon oxidation, oxaloacetate => 2-oxoglutarate (M00010)
* Citrate cycle, second carbon oxidation, 2-oxoglutarate => oxaloacetate (M00011)
* Citrate cycle (TCA cycle, Krebs cycle) (M00009)
* Pyruvate oxidation, pyruvate => acetyl-CoA (M00307)
